Organism: Exidia glandulosa HHB12029. Proteins placed by automatic annotation (unreviewed entries).

Member: phosphatidylethanolamine N-methyltransferase (EC 2.1.1.17). Genes: EXIGLDRAFT_769556 (A0A165HF51), EXIGLDRAFT_767857 (A0A165IN57)
  a 1,2-diacyl-sn-glycero-3-phosphoethanolamine + S-adenosyl-L-methionine = a 1,2-diacyl-sn-glycero-3-phospho-N-methylethanolamine + S-adenosyl-L-homocysteine + H(+) [RHEA:11164]
Member: protein-S-isoprenylcysteine O-methyltransferase (EC 2.1.1.100). Genes: EXIGLDRAFT_427400 (A0A165KI48)
  [protein]-C-terminal S-[(2E,6E)-farnesyl]-L-cysteine + S-adenosyl-L-methionine = [protein]-C-terminal S-[(2E,6E)-farnesyl]-L-cysteine methyl ester + S-adenosyl-L-homocysteine [RHEA:21672]
Member: phosphatidyl-N-methylethanolamine N-methyltransferase (EC 2.1.1.71). Genes: EXIGLDRAFT_725205 (A0A165E542)
  a 1,2-diacyl-sn-glycero-3-phospho-N-methylethanolamine + S-adenosyl-L-methionine = a 1,2-diacyl-sn-glycero-3-phospho-N,N-dimethylethanolamine + S-adenosyl-L-homocysteine + H(+) [RHEA:32735]
  a 1,2-diacyl-sn-glycero-3-phospho-N,N-dimethylethanolamine + S-adenosyl-L-methionine = a 1,2-diacyl-sn-glycero-3-phosphocholine + S-adenosyl-L-homocysteine + H(+) [RHEA:32739]
Other members. Genes: EXIGLDRAFT_775348 (A0A165DYS9), EXIGLDRAFT_653853 (A0A165DZ39), EXIGLDRAFT_749048 (A0A165INA4), EXIGLDRAFT_691418 (A0A165INF1), EXIGLDRAFT_427375 (A0A165KI53)

Pathway: phosphatidylcholine biosynthesis (phospholipid metabolism) in Exidia glandulosa HHB12029.
